Organism: Cenchrus purpureus
Source: MapMan bin assignment (PLAZA 5.0)

Genes assigned to this bin (4):
GWHGAORA020751, GWHGAORA014565, GWHGAORA063655, GWHGAORA063683

MapMan bin: Redox homeostasis > ascorbate-based redox regulation > ascorbate metabolism > L-galactose biosynthesis pathway > phosphomannomutase (PMM)
Identifier: 10.5.6.1.2
Parent bin: Redox homeostasis > ascorbate-based redox regulation > ascorbate metabolism > L-galactose biosynthesis pathway
